Pathway: Propanoate metabolism - Zalophus californianus (California sea lion)
KEGG pathway zca00640
Organism: Zalophus californianus (California sea lion) (Eukaryotes > Animals > Mammals > Carnivora)
The steps and any description are KEGG's general ones. This genome's genes are matched to them by orthology.
Class: Metabolism > Carbohydrate metabolism

[Propanoyl-CoA metabolism, propanoyl-CoA => succinyl-CoA (module M00741, complete in this genome)]
(1) Propanoyl-CoA => (S)-Methylmalonyl-CoA. ATP + Propanoyl-CoA + HCO3- <=> ADP + Orthophosphate + (S)-Methylmalonyl-CoA (R01859, EC 6.4.1.3). Catalysed by propionyl-CoA carboxylase alpha subunit: PCCA (113919302); propionyl-CoA carboxylase beta subunit: PCCB (113918023).
(2) (S)-Methylmalonyl-CoA <=> (R)-Methylmalonyl-CoA. (R)-Methylmalonyl-CoA <=> (S)-Methylmalonyl-CoA (R02765, EC 5.1.99.1). Catalysed by methylmalonyl-CoA/ethylmalonyl-CoA epimerase: MCEE (113909629).
(3) (R)-Methylmalonyl-CoA <=> Succinyl-CoA (R00833, EC 5.4.99.2). Catalysed by methylmalonyl-CoA mutase: MMUT (113927016).

[Malonate semialdehyde pathway, propanoyl-CoA => acetyl-CoA (module M00013, partly present)]
(1) Propanoyl-CoA <=> Propenoyl-CoA. Electron-transferring flavoprotein + Propanoyl-CoA <=> Reduced electron-transferring flavoprotein + Propenoyl-CoA (R04432, EC 1.3.8.1). Catalysed by butyryl-CoA dehydrogenase: ACADS (113913256). Alternatively: Propanoyl-CoA + Oxygen <=> Propenoyl-CoA + Hydrogen peroxide (R12356, EC 1.3.3.6). Catalysed by acyl-CoA oxidase: ACOX3 (113925827), ACOX1 (113939282).
(2) Propenoyl-CoA <=> 3-Hydroxypropionyl-CoA. 3-Hydroxypropionyl-CoA <=> Propenoyl-CoA + H2O (R03045, EC 4.2.1.17). Catalysed by enoyl-CoA hydratase: ECHS1 (113923856); enoyl-CoA hydratase / 3-hydroxyacyl-CoA dehydrogenase / 3,2-trans-enoyl-CoA isomerase: EHHADH (113918332); enoyl-CoA hydratase / long-chain 3-hydroxyacyl-CoA dehydrogenase: HADHA (113938677).
(3) 3-Hydroxypropionyl-CoA => 3-Hydroxypropanoate. 3-Hydroxypropanoate + CoA <=> 3-Hydroxypropionyl-CoA + H2O (R03158, EC 3.1.2.4). Catalysed by 3-hydroxyisobutyryl-CoA hydrolase: HIBCH (113920331).
(4) 3-Hydroxypropanoate <=> 3-Oxopropanoate. Reaction R01608. No gene is listed for this step.
(5) 3-Oxopropanoate => Acetyl-CoA. 3-Oxopropanoate + CoA + NAD+ <=> Acetyl-CoA + CO2 + NADH + H+ (R00705, EC 1.2.1.18, 1.2.1.27). Catalysed by malonate-semialdehyde dehydrogenase (acetylating) / methylmalonate-semialdehyde dehydrogenase: ALDH6A1 (113909027). Alternatively: 3-Oxopropanoate + CoA + NADP+ <=> Acetyl-CoA + CO2 + NADPH + H+ (R00706, EC 1.2.1.18). Catalysed by malonate-semialdehyde dehydrogenase (acetylating) / methylmalonate-semialdehyde dehydrogenase: ALDH6A1.

[Further reactions]
* Propanoyl-CoA <=> Propionyladenylate. Propionyladenylate + CoA <=> AMP + Propanoyl-CoA (R00926, EC 6.2.1.1, 6.2.1.17). Catalysed by acetyl-CoA synthetase: ACSS2 (113937107), ACSS1 (113937142); propionyl-CoA synthetase: ACSS3 (113921704).
* Propionyladenylate <=> Propanoate. ATP + Propanoate <=> Diphosphate + Propionyladenylate (R01354, EC 6.2.1.1, 6.2.1.17). Catalysed by acetyl-CoA synthetase: ACSS2, ACSS1; propionyl-CoA synthetase: ACSS3.
* Thiamin diphosphate + 2-Oxobutanoate => 2-(alpha-Hydroxypropyl)thiamine diphosphate. 2-Oxobutanoate + Thiamin diphosphate <=> 2-(alpha-Hydroxypropyl)thiamine diphosphate + CO2 (R10996, EC 1.2.4.4). Catalysed by 2-oxoisovalerate dehydrogenase E1 component subunit alpha: BCKDHA (113935712); 2-oxoisovalerate dehydrogenase E1 component subunit beta: BCKDHB (113927687).
* 2-(alpha-Hydroxypropyl)thiamine diphosphate + Enzyme N6-(lipoyl)lysine <=> Enzyme N6-(S-propyldihydrolipoyl)lysine + Thiamin diphosphate (R10997, EC 1.2.4.4). Catalysed by 2-oxoisovalerate dehydrogenase E1 component subunit alpha: BCKDHA; 2-oxoisovalerate dehydrogenase E1 component subunit beta: BCKDHB.
* Enzyme N6-(S-propyldihydrolipoyl)lysine => Enzyme N6-(dihydrolipoyl)lysine + Propanoyl-CoA. Propanoyl-CoA + Enzyme N6-(dihydrolipoyl)lysine <=> CoA + Enzyme N6-(S-propyldihydrolipoyl)lysine (R10998, EC 2.3.1.168). Catalysed by 2-oxoisovalerate dehydrogenase E2 component (dihydrolipoyl transacylase): DBT (113937648).
* Enzyme N6-(dihydrolipoyl)lysine => Enzyme N6-(lipoyl)lysine. Enzyme N6-(dihydrolipoyl)lysine + NAD+ <=> Enzyme N6-(lipoyl)lysine + NADH + H+ (R07618, EC 1.8.1.4). Catalysed by dihydrolipoyl dehydrogenase: DLD (113911884), 113929215.
* beta-Alanine <=> 3-Oxopropanoate. beta-Alanine + 2-Oxoglutarate <=> 3-Oxopropanoate + L-Glutamate (R00908, EC 2.6.1.19). Catalysed by 4-aminobutyrate aminotransferase / (S)-3-amino-2-methylpropionate transaminase: ABAT (113932698).
* Acetyl-CoA => Malonyl-CoA. ATP + Acetyl-CoA + HCO3- <=> ADP + Orthophosphate + Malonyl-CoA (R00742, EC 6.4.1.2). Catalysed by acetyl-CoA carboxylase / biotin carboxylase 2: ACACB (113912480); acetyl-CoA carboxylase / biotin carboxylase 1: ACACA (113939776).
* Malonyl-CoA => Acetyl-CoA. Malonyl-CoA <=> Acetyl-CoA + CO2 (R00233, EC 4.1.1.9). Catalysed by malonyl-CoA decarboxylase: MLYCD (113935465).
* (S)-Methylmalonyl-CoA => Propanoyl-CoA. (S)-Methylmalonyl-CoA <=> Propanoyl-CoA + CO2 (R00923, EC 4.1.1.-). Catalysed by ethylmalonyl-CoA/methylmalonyl-CoA decarboxylase: ECHDC1 (113926576).
* (S)-Methylmalonate semialdehyde => Propanoyl-CoA. (S)-Methylmalonate semialdehyde + CoA + NAD+ <=> Propanoyl-CoA + CO2 + NADH + H+ (R00935, EC 1.2.1.27). Catalysed by malonate-semialdehyde dehydrogenase (acetylating) / methylmalonate-semialdehyde dehydrogenase: ALDH6A1.
* Succinate <=> Succinyl-CoA. GTP + Succinate + CoA <=> GDP + Orthophosphate + Succinyl-CoA (R00432, EC 6.2.1.4). Catalysed by succinyl-CoA synthetase alpha subunit: SUCLG1 (113937201); succinyl-CoA synthetase beta subunit: 113916925, SUCLG2 (113918434), SUCLA2 (113919905).
* 2-Hydroxybutanoic acid <=> 2-Oxobutanoate. 2-Hydroxybutanoic acid + NAD+ <=> 2-Oxobutanoate + NADH + H+ (R01000, EC 1.1.1.27). Catalysed by L-lactate dehydrogenase: 113911447, 113911933, 113912746, LDHC (113914282), LDHAL6A (113914404), 113914583, 113915526, 113917155, 113920146, 113920457, 113922660, LDHB (113922720), 113924820, 113926696, 113929122, 113930284, 113932950, 113935360, 113935865, 113936454, 113937674, 118356035, 118356143, 118356248, 118356719, 118357194, 118357374.

[Modules complete in this genome]
* Propanoyl-CoA metabolism, propanoyl-CoA => succinyl-CoA (M00741)
